Organism: Tripterygium wilfordii
Source: MapMan bin assignment (PLAZA 5.0)

Genes assigned to this bin (2):
- TWI53G0822
- TWI74G0532

MapMan bin: Carbohydrate metabolism > oligosaccharide metabolism > raffinose alpha-galactosidase
Identifier: 3.4.4
Parent bin: Carbohydrate metabolism > oligosaccharide metabolism
